MapMan bin: Cell cycle organisation > mitosis and meiosis > meiotic recombination > meiotic double strand break processing > MRE11-RAD50-NBS1 (MRN) complex > component NBS1
Species: Micromonas commoda
Database: MapMan bin assignment (PLAZA 5.0)
Identifier: 13.3.5.3.1.3
Parent bin: Cell cycle organisation > mitosis and meiosis > meiotic recombination > meiotic double strand break processing > MRE11-RAD50-NBS1 (MRN) complex

Genes assigned to this bin (1):
- MCO11G052
